Polypeptide chain elongation in Deinococcus peraridilitoris DSM 19664

Class: Protein biosynthesis. Proteins placed by automatic annotation (unreviewed entries).

Other members. Genes: efp (Deipe_0165, K9ZX50)
